Benzoate degradation - Corynebacterium geronticis
KEGG pathway cgk00362
Organism: Corynebacterium geronticis (Prokaryotes > Bacteria > Actinomycetota > Corynebacterium)
The steps and any description are KEGG's general ones. This genome's genes are matched to them by orthology.
Class: Metabolism > Xenobiotics biodegradation and metabolism

Reactions:
2-Oxo-2,3-dihydrofuran-5-acetate => 3-Oxoadipate. 2-Oxo-2,3-dihydrofuran-5-acetate + H2O <=> 3-Oxoadipate (R02991, EC 3.1.1.24). Catalysed by 3-oxoadipate enol-lactonase: catD (CGERO_01670).
3-Hydroxypimeloyl-CoA => 3-Oxopimeloyl-CoA. 3-Hydroxypimeloyl-CoA + NAD+ <=> 3-Oxopimeloyl-CoA + NADH + H+ (R05305, EC 1.1.1.35). Catalysed by 3-hydroxyacyl-CoA dehydrogenase: fadN (CGERO_05780).
Glutaryl-CoA => Crotonoyl-CoA. Glutaryl-CoA + Electron-transferring flavoprotein <=> Crotonoyl-CoA + Reduced electron-transferring flavoprotein + CO2 (R02488, EC 1.3.8.6). Catalysed by glutaryl-CoA dehydrogenase: mmgC2 (CGERO_05790).
Acetoacetyl-CoA => Acetyl-CoA. 2 Acetyl-CoA <=> CoA + Acetoacetyl-CoA (R00238, EC 2.3.1.9). Catalysed by acetyl-CoA C-acetyltransferase: fadI (CGERO_01895), bktB (CGERO_05785).
